Organism: Paucimonas lemoignei. Proteins placed by automatic annotation (unreviewed entries).

Sub-pathway: (R)-lactate from methylglyoxal
Step 1 of 2: lactoylglutathione lyase (EC 4.4.1.5). Genes: EDC30_11151 (A0A4R3HRC2), EDC30_10251 (A0A4R3HYB0)
  (R)-S-lactoylglutathione = methylglyoxal + glutathione [RHEA:19069]
Step 2 of 2: hydroxyacylglutathione hydrolase (EC 3.1.2.6). Genes: gloB (EDC30_11297, A0A4R3HRX1)
  an S-(2-hydroxyacyl)glutathione + H2O = a 2-hydroxy carboxylate + glutathione + H(+) [RHEA:21864]

Pathway: methylglyoxal degradation (secondary metabolite metabolism) in Paucimonas lemoignei.
